Organism: Pseudomonas frederiksbergensis. Proteins placed by automatic annotation (unreviewed entries).

Sub-pathway: CoA from (R)-pantothenate
Step 1 of 5: pantothenate kinase (EC 2.7.1.33). Genes: coaX (BLL42_16655, A0A1J0EMV0), coaX (BK666_12765, A0A423K619)
  (R)-pantothenate + ATP = (R)-4'-phosphopantothenate + ADP + H(+) [RHEA:16373]
Step 3 of 5: phosphopantothenoylcysteine decarboxylase (EC 4.1.1.36); phosphopantothenate--cysteine ligase (CTP) (EC 6.3.2.5). Genes: coaBC (BLL42_14650, A0A1J0ELS6), coaBC (BK666_29505, A0A423JMM2)
  N-[(R)-4-phosphopantothenoyl]-L-cysteine + H(+) = (R)-4'-phosphopantetheine + CO2 [RHEA:16793]
  (R)-4'-phosphopantothenate + L-cysteine + CTP = N-[(R)-4-phosphopantothenoyl]-L-cysteine + CMP + diphosphate + H(+) [RHEA:19397]
Step 4 of 5: pantetheine-phosphate adenylyltransferase (EC 2.7.7.3). Genes: coaD (BLL42_15515, A0A1J0ELT0), coaD (BK666_11640, A0A423K778)
  (R)-4'-phosphopantetheine + ATP + H(+) = 3'-dephospho-CoA + diphosphate [RHEA:19801]
Step 5 of 5: dephospho-CoA kinase (EC 2.7.1.24). Genes: coaE (BLL42_17570, A0A1J0ENB5), coaE (BK666_26100, A0A423JSF6)
  3'-dephospho-CoA + ATP = ADP + CoA + H(+) [RHEA:18245]

Pathway: coenzyme A biosynthesis (cofactor biosynthesis) in Pseudomonas frederiksbergensis.
